EMBL GEMs Hirschia maritima DSM 19733: Vitamins and Cofactor Biosynthesis
Organism: Hirschia maritima DSM 19733
5 reactions and 3 genes.
The model file names no subsystems; reactions are grouped by the subsystem or pathway that their identifiers have in BiGG, VMH, KEGG or MetaCyc, so a group may be only a fragment of its pathway.

reaction | equation | compartment | EC | gene rule | PMID
ACPS: Acyl Carrier Protein Synthase | CoA + H2O -> 2 H+ + Pantetheine 4'-phosphate + Adenosine 3',5'-bisphosphate | cytosol | 3.6.1.- | WP_018998356.1 | -
HMPK2: Hydroxymethylpyrimidine kinase (CTP) | 4-Amino-5-hydroxymethyl-2-methylpyrimidine + CTP -> 4-Amino-2-methyl-5-phosphomethylpyrimidine + CDP + H+ | cytosol | - | WP_018995641.1 | -
HMPK3: Hydroxymethylpyrimidine kinase (UTP) | 4-Amino-5-hydroxymethyl-2-methylpyrimidine + UTP -> 4-Amino-2-methyl-5-phosphomethylpyrimidine + H+ + UDP | cytosol | - | WP_018995641.1 | -
HMPK4: Hydroxymethylpyrimidine kinase (GTP) | 4-Amino-5-hydroxymethyl-2-methylpyrimidine + GTP -> 4-Amino-2-methyl-5-phosphomethylpyrimidine + GDP + H+ | cytosol | - | WP_018995641.1 | -
PPNCL: Phosphopantothenate-cysteine ligase | D-4'-Phosphopantothenate + CTP + L-Cysteine -> N-((R)-4-Phosphopantothenoyl)-L-cysteine + CDP + H+ + Phosphate | cytosol | 6.3.2.5 | WP_018997427.1 | -

Genes: WP_018998356.1, WP_018995641.1, WP_018997427.1